One subsystem of Path2Models BMID000000140883, a genome-scale metabolic model of Methanopyrus kandleri (strain AV19 / DSM 6324 / JCM 9639 / NBRC 100938): 18 reactions and 15 genes.
The model assigns no subsystems; reactions are grouped by the KEGG pathway of their KEGG reaction, so a group may be only a fragment of its pathway. Arrows are two-way because the pipeline did not curate directions.

1. 2-(Nomega-L-arginino)succinate arginine-lyase (fumarate-forming), EC 4.3.2.1
   L-argininium(1+) + fumarate(2-) ⇌ (N(omega)-L-arginino)succinate(1-)  (intracellular)
   Genes: argH [MK0622]

2. L-Citrulline:L-aspartate ligase (AMP-forming), EC 6.3.4.5
   H(+) + diphosphate(3-) + AMP + (N(omega)-L-arginino)succinate(1-) ⇌ L-citrulline zwitterion + ATP + L-aspartate(1-)  (intracellular)
   Genes: MK_RS04995 [MK0942]

3. Carbamoyl-phosphate:L-ornithine carbamoyltransferase, EC 2.1.3.3
   H(+) + L-citrulline zwitterion + phosphate ⇌ L-ornithinium(1+) + carbamoyl phosphate(2-)  (intracellular)
   Genes: argF [MK1070]

4. N2-Acetyl-L-ornithine:L-glutamate N-acetyltransferase, EC 2.3.1.35
   L-ornithinium(1+) + N-acetyl-L-glutamate(2-) ⇌ N(2)-acetyl-L-ornithine zwitterion + L-glutamate  (intracellular)
   Genes: argJ [MK0865]

5. N2-Acetyl-L-ornithine:2-oxoglutarate aminotransferase, EC 2.6.1.11
   2-oxoglutarate + N(2)-acetyl-L-ornithine zwitterion ⇌ 2-acetamido-5-oxopentanoate + L-glutamate  (intracellular)
   Genes: MK_RS08555 [MK1606]

6. N-acetyl-L-glutamate-5-semialdehyde:NADP+ 5-oxidoreductase (phosphrylating), EC 1.2.1.38
   H(+) + N-acetyl-L-gamma-glutamyl phosphate(3-) + NADPH ⇌ 2-acetamido-5-oxopentanoate + NADP(+) + phosphate  (intracellular)
   Genes: argC [MK1077]

7. L-Glutamate:ammonia ligase (ADP-forming), EC 6.3.1.2
   H(+) + L-glutamine zwitterion + ADP + phosphate ⇌ NH4(+) + ATP + L-glutamate  (intracellular)
   Genes: glnA [MK0338]

8. acetyl-CoA:L-glutamate N-acetyltransferase, EC 2.1.4.1, 2.3.1.1
   H(+) + CoA + N-acetyl-L-glutamate(2-) ⇌ acetyl-CoA(4-) + L-glutamate  (intracellular)
   Genes: argJ [MK0865]

9. L-Glutamine amidohydrolase, EC 1.4.1.13, 1.4.7.1, 3.5.1.2, 3.5.1.38, 4.3.3.6, 6.3.5.4, 6.3.5.5
   H2O + L-glutamine zwitterion ⇌ NH4(+) + L-glutamate  (intracellular)
   Genes: glnA [MK0338]

10. L-ornithine ammonia-lyase (cyclizing; L-proline-forming), EC 4.3.1.12
   L-ornithinium(1+) ⇌ L-proline + NH4(+)  (intracellular)
   Genes: MK_RS07545 [MK1411]

11. N2-Acetyl-L-ornithine amidohydrolase, EC 3.5.1.14, 3.5.1.16
   H2O + N(2)-acetyl-L-ornithine zwitterion ⇌ L-ornithinium(1+) + acetate  (intracellular)
   Genes: argJ [MK0865]

12. ATP:N-acetyl-L-glutamate 5-phosphotransferase, EC 2.7.2.8
   ATP + N-acetyl-L-glutamate(2-) ⇌ N-acetyl-L-gamma-glutamyl phosphate(3-) + ADP  (intracellular)
   Genes: argB [MK1631]

13. N-Methylimidazolidine-2,4-dione amidohydrolase (ATP-hydrolysing), EC 3.5.2.14
   2 H(+) + N-carbamoylsarcosinate + ADP + phosphate ⇌ N-methylhydantoin + 2 H2O + ATP  (intracellular)
   Genes: MK_RS05550 [MK1048] or MK_RS05775 [MK1091]

14. L-arginine carboxy-lyase (agmatine-forming), EC 4.1.1.19
   H(+) + L-argininium(1+) ⇌ CO(2) + agmatinium(2+)  (intracellular)
   Genes: MK_RS03940 [MK0740]

15. Agmatine amidinohydrolase, EC 3.5.3.11
   H2O + agmatinium(2+) ⇌ urea + putrescine  (intracellular)
   Genes: MK_RS03930 [MK0738]

16. S-adenosylmethioninamine:putrescine 3-aminopropyltransferase, EC 2.5.1.16
   H(+) + spermidine(3+) + 5'-S-methyl-5'-thioadenosine ⇌ putrescine + S-adenosylmethioninaminium  (intracellular)
   Genes: MK_RS05090 [MK0961]

17. S-adenosylmethioninamine:spermidine 3-aminopropyltransferase, EC 2.5.1.16, 2.5.1.22
   H(+) + 5'-S-methyl-5'-thioadenosine + spermine(4+) ⇌ spermidine(3+) + S-adenosylmethioninaminium  (intracellular)
   Genes: MK_RS05090 [MK0961]

18. Creatinine amidohydrolase, EC 3.5.2.10
   creatinine + H2O ⇌ creatine zwitterion  (intracellular)
   Genes: MK_RS00970 [MK0183]

Genes: MK_RS04995, argH, glnA, MK_RS05090, argF, argJ, argB, argC, MK_RS08555, MK_RS05550, MK_RS05775, MK_RS03940, MK_RS03930, MK_RS07545, MK_RS00970

Subsystem: Arginine and proline metabolism